Pyridoxal 5'-phosphate salvage in Corynebacterium silvaticum

Class: Cofactor metabolism. Proteins placed by automatic annotation (unreviewed entries).

Sub-pathway: pyridoxal 5'-phosphate from pyridoxal
Step 1 of 1: pyridoxal kinase (EC 2.7.1.35). Genes: pdxY (CBE74_08765, A0A7Y4LFM1)
  pyridoxal + ATP = pyridoxal 5'-phosphate + ADP + H(+) [RHEA:10224]
